A KEGG organism pathway
Organism: Candidatus Nitrosomarinus catalinensis (Prokaryotes > Archaea > Nitrososphaerota > Nitrosomarinus)
Projected from a reference pathway through KEGG orthologs, so not all of it need apply to this organism.

Reaction sequence 1 (genes listed for only part of it):
1) GTP => Formamidopyrimidine nucleoside triphosphate. GTP + H2O <=> Formamidopyrimidine nucleoside triphosphate (R00428, EC 3.5.4.16). Catalysed by GTP cyclohydrolase IA: NMSP_0040.
2) Formamidopyrimidine nucleoside triphosphate => 2,5-Diaminopyrimidine nucleoside triphosphate. Formamidopyrimidine nucleoside triphosphate + H2O <=> 2,5-Diaminopyrimidine nucleoside triphosphate + Formate (R05046, EC 3.5.4.16). Catalysed by GTP cyclohydrolase IA: NMSP_0040.
3) 2,5-Diaminopyrimidine nucleoside triphosphate <=> 2,5-Diamino-6-(5'-triphosphoryl-3',4'-trihydroxy-2'-oxopentyl)-amino-4-oxopyrimidine (R05048, EC 3.5.4.16). Catalysed by GTP cyclohydrolase IA: NMSP_0040.
4) 2,5-Diamino-6-(5'-triphosphoryl-3',4'-trihydroxy-2'-oxopentyl)-amino-4-oxopyrimidine => 7,8-Dihydroneopterin 3'-triphosphate. 7,8-Dihydroneopterin 3'-triphosphate + H2O <=> 2,5-Diamino-6-(5'-triphosphoryl-3',4'-trihydroxy-2'-oxopentyl)-amino-4-oxopyrimidine (R04639, EC 3.5.4.16). Catalysed by GTP cyclohydrolase IA: NMSP_0040.
5) 7,8-Dihydroneopterin 3'-triphosphate => 6-Carboxy-5,6,7,8-tetrahydropterin. 7,8-Dihydroneopterin 3'-triphosphate + H2O <=> 6-Carboxy-5,6,7,8-tetrahydropterin + Acetaldehyde + Triphosphate (R09959, EC 4.1.2.50). Catalysed by 6-pyruvoyltetrahydropterin/6-carboxytetrahydropterin synthase: NMSP_0291.
6) 6-Carboxy-5,6,7,8-tetrahydropterin => 7-Carboxy-7-carbaguanine. 6-Carboxy-5,6,7,8-tetrahydropterin <=> 7-Carboxy-7-carbaguanine + Ammonia (R10002, EC 4.3.99.3). Catalysed by 7-carboxy-7-deazaguanine synthase: NMSP_0039.
7) 7-Carboxy-7-carbaguanine => 7-Cyano-7-carbaguanine. 2 ATP + Ammonia + 7-Carboxy-7-carbaguanine <=> 2 AMP + 2 Diphosphate + 7-Cyano-7-carbaguanine (R09978, EC 6.3.4.20). Catalysed by 7-cyano-7-deazaguanine synthase: NMSP_0042.
8) 7-Cyano-7-carbaguanine => 7-Aminomethyl-7-carbaguanine. Reaction R07605. No gene is listed for this step.

Further reactions:
* 6-(Hydroxymethyl)-7,8-dihydropterin => 6-Hydroxymethyl-7,8-dihydropterin diphosphate. ATP + 6-(Hydroxymethyl)-7,8-dihydropterin <=> AMP + 6-Hydroxymethyl-7,8-dihydropterin diphosphate (R03503, EC 2.7.6.3). Catalysed by 2-amino-4-hydroxy-6-hydroxymethyldihydropteridine diphosphokinase: mptE (NMSP_0188).
* 6-(Hydroxymethyl)-7,8-dihydropterin => Dihydropteroate. 6-(Hydroxymethyl)-7,8-dihydropterin + 4-Aminobenzoate <=> Dihydropteroate + H2O (R03066, EC 2.5.1.15). Catalysed by dihydropteroate synthase: NMSP_0189.
* 6-Hydroxymethyl-7,8-dihydropterin diphosphate => Dihydropteroate. 6-Hydroxymethyl-7,8-dihydropterin diphosphate + 4-Aminobenzoate <=> Diphosphate + Dihydropteroate (R03067, EC 2.5.1.15). Catalysed by dihydropteroate synthase: NMSP_0189.
* 7,8-Dihydroneopterin 3'-triphosphate => 6-Pyruvoyltetrahydropterin. 7,8-Dihydroneopterin 3'-triphosphate <=> 6-Pyruvoyltetrahydropterin + Triphosphate (R04286, EC 4.2.3.12). Catalysed by 6-pyruvoyltetrahydropterin/6-carboxytetrahydropterin synthase: NMSP_0291.
* 4a-Hydroxytetrahydrobiopterin => Dihydrobiopterin. 4a-Hydroxytetrahydrobiopterin <=> Dihydrobiopterin + H2O (R04734, EC 4.2.1.96). Catalysed by 4a-hydroxytetrahydrobiopterin dehydratase: NMSP_0292.

The pathway described above: Folate biosynthesis - Candidatus Nitrosomarinus catalinensis
KEGG pathway nct00790
Class: Metabolism > Metabolism of cofactors and vitamins
